Organism: Equus caballus. Proteins placed by automatic annotation (unreviewed entries).

Sub-pathway: creatine from L-arginine and glycine
Step 1 of 2: glycine amidinotransferase (EC 2.1.4.1). Genes: GATM (A0A3Q2I2L4)
  L-arginine + glycine = guanidinoacetate + L-ornithine [RHEA:13201]
  beta-alanine + L-arginine = 3-guanidinopropanoate + L-ornithine [RHEA:75943]
  4-aminobutanoate + L-arginine = 4-guanidinobutanoate + L-ornithine [RHEA:75939]
  taurine + L-arginine = taurocyamine + L-ornithine [RHEA:75947]
Step 1 of 2: glycine amidinotransferase (EC 2.1.4.1). Genes: GATM (F7A204)
  L-arginine + glycine = guanidinoacetate + L-ornithine [RHEA:13201]
  taurine + L-arginine = taurocyamine + L-ornithine [RHEA:75947]
  beta-alanine + L-arginine = 3-guanidinopropanoate + L-ornithine [RHEA:75943]
  4-aminobutanoate + L-arginine = 4-guanidinobutanoate + L-ornithine [RHEA:75939]
Step 2 of 2: guanidinoacetate N-methyltransferase (EC 2.1.1.2). Genes: GAMT (F6X9T7)
  guanidinoacetate + S-adenosyl-L-methionine = creatine + S-adenosyl-L-homocysteine + H(+) [RHEA:10656]

Pathway: creatine biosynthesis (amine and polyamine biosynthesis) in Equus caballus.
